(R)-pantothenate biosynthesis in Aliirhizobium smilacinae

Class: Cofactor biosynthesis. Proteins placed by automatic annotation (unreviewed entries).

Sub-pathway: (R)-pantoate from 3-methyl-2-oxobutanoate
Step 2 of 2: 2-dehydropantoate 2-reductase (EC 1.1.1.169). Genes: FHP24_25775 (A0A5C4XCX3), FHP24_18470 (A0A5C4XHN3), FHP24_12795 (A0A5C4XK44)
  (R)-pantoate + NADP(+) = 2-dehydropantoate + NADPH + H(+) [RHEA:16233]
